GDP-L-fucose biosynthesis via de novo pathway in Hoeflea phototrophica DFL-43

Class: Nucleotide-sugar biosynthesis. Proteins placed by automatic annotation (unreviewed entries).

Sub-pathway: GDP-L-fucose from GDP-alpha-D-mannose
Step 2 of 2: GDP-L-fucose synthase (EC 1.1.1.271). Genes: fcl (HPDFL43_20882, A9CXM6)
  GDP-beta-L-fucose + NADP(+) = GDP-4-dehydro-alpha-D-rhamnose + NADPH + H(+) [RHEA:18885]
